A KEGG organism pathway
Organism: Mycoplasmopsis edwardii (Prokaryotes > Bacteria > Mycoplasmatota > Mycoplasmopsis)
Genes are placed on KEGG's reference pathway by orthology. The organism may not use every step.

[Reactions]
L-Tyrosine => L-Tyrosyl-tRNA(Tyr). ATP + L-Tyrosine + tRNA(Tyr) <=> AMP + Diphosphate + L-Tyrosyl-tRNA(Tyr) (R02918, EC 6.1.1.1). Catalysed by tyrosyl-tRNA synthetase: tyrS_1 (NCTC10132_01360).
L-Alanine => L-Alanyl-tRNA. ATP + L-Alanine + tRNA(Ala) <=> AMP + Diphosphate + L-Alanyl-tRNA (R03038, EC 6.1.1.7). Catalysed by alanyl-tRNA synthetase: alaS_1 (NCTC10132_01197).
L-Arginine => L-Arginyl-tRNA(Arg). ATP + L-Arginine + tRNA(Arg) <=> AMP + Diphosphate + L-Arginyl-tRNA(Arg) (R03646, EC 6.1.1.19). Catalysed by arginyl-tRNA synthetase: argS_2 (NCTC10132_00221).
L-Asparaginyl-tRNA(Asn) => L-Aspartyl-tRNA(Asn). L-Asparaginyl-tRNA(Asn) + L-Glutamate + Orthophosphate + ADP <=> L-Aspartyl-tRNA(Asn) + L-Glutamine + ATP + H2O (R04212, EC 6.3.5.6). Catalysed by aspartyl-tRNA(Asn)/glutamyl-tRNA(Gln) amidotransferase subunit A: gatA_2 (NCTC10132_00983); aspartyl-tRNA(Asn)/glutamyl-tRNA(Gln) amidotransferase subunit B: MCYN0324 (NCTC10132_00981); aspartyl-tRNA(Asn)/glutamyl-tRNA(Gln) amidotransferase subunit C: NCTC10132_00984.
Glutaminyl-tRNA => L-Glutamyl-tRNA(Gln). Glutaminyl-tRNA + L-Glutamate + Orthophosphate + ADP <=> L-Glutamyl-tRNA(Gln) + L-Glutamine + ATP + H2O (R03905, EC 6.3.5.7). Catalysed by aspartyl-tRNA(Asn)/glutamyl-tRNA(Gln) amidotransferase subunit A: gatA_2; aspartyl-tRNA(Asn)/glutamyl-tRNA(Gln) amidotransferase subunit B: MCYN0324; aspartyl-tRNA(Asn)/glutamyl-tRNA(Gln) amidotransferase subunit C: NCTC10132_00984.
L-Histidine => L-Histidyl-tRNA(His). ATP + L-Histidine + tRNA(His) <=> AMP + Diphosphate + L-Histidyl-tRNA(His) (R03655, EC 6.1.1.21). Catalysed by histidyl-tRNA synthetase: hisS_1 (NCTC10132_01136).
L-Lysine => L-Lysyl-tRNA. ATP + L-Lysine + tRNA(Lys) <=> AMP + Diphosphate + L-Lysyl-tRNA (R03658, EC 6.1.1.6). Catalysed by lysyl-tRNA synthetase, class II: lysS_4 (NCTC10132_01274).
L-Proline => L-Prolyl-tRNA(Pro). ATP + L-Proline + tRNA(Pro) <=> AMP + Diphosphate + L-Prolyl-tRNA(Pro) (R03661, EC 6.1.1.15). Catalysed by prolyl-tRNA synthetase: proS_3 (NCTC10132_00274).
L-Serine => L-Seryl-tRNA(Ser). ATP + L-Serine + tRNA(Ser) <=> AMP + Diphosphate + L-Seryl-tRNA(Ser) (R03662, EC 6.1.1.11). Catalysed by seryl-tRNA synthetase: serS_1 (NCTC10132_01322).
L-Threonine => L-Threonyl-tRNA(Thr). ATP + L-Threonine + tRNA(Thr) <=> AMP + Diphosphate + L-Threonyl-tRNA(Thr) (R03663, EC 6.1.1.3). Catalysed by threonyl-tRNA synthetase: thrS_1 (NCTC10132_00881), thrS_2 (NCTC10132_00882).
L-Tryptophan => L-Tryptophanyl-tRNA(Trp). ATP + L-Tryptophan + tRNA(Trp) <=> AMP + Diphosphate + L-Tryptophanyl-tRNA(Trp) (R03664, EC 6.1.1.2). Catalysed by tryptophanyl-tRNA synthetase: trpS_1 (NCTC10132_00884).
L-Serine => L-Seryl-tRNA(Sec). ATP + L-Serine + tRNA(Sec) <=> AMP + Diphosphate + L-Seryl-tRNA(Sec) (R08218, EC 6.1.1.11). Catalysed by seryl-tRNA synthetase: serS_1.

[Other genes on the map]
NCTC10132_00099: tRNA-Gly [K14225]
NCTC10132_00306: tRNA-Met [K14230]
NCTC10132_00206: tRNA-Thr [K14234]

This pathway is Aminoacyl-tRNA biosynthesis - Mycoplasmopsis edwardii.
KEGG pathway medw00970
Class: Genetic Information Processing > Translation
